A KEGG organism pathway
Organism: Filifactor alocis (Prokaryotes > Bacteria > Clostridia > Filifactor)
Projected from a reference pathway through KEGG orthologs, so not all of it need apply to this organism.

Reaction sequence 1 (genes listed for only part of it)
(1) CO2 + D-Ribulose 1,5-bisphosphate => 3-Phospho-D-glycerate. Reaction R00024. No gene is listed for this step.
(2) 3-Phospho-D-glycerate => 3-Phospho-D-glyceroyl phosphate. ATP + 3-Phospho-D-glycerate <=> ADP + 3-Phospho-D-glyceroyl phosphate (R01512, EC 2.7.2.3). Catalysed by phosphoglycerate kinase: pgk (HMPREF0389_00566).
(3) 3-Phospho-D-glyceroyl phosphate => D-Glyceraldehyde 3-phosphate. D-Glyceraldehyde 3-phosphate + Orthophosphate + NAD+ <=> 3-Phospho-D-glyceroyl phosphate + NADH + H+ (R01061, EC 1.2.1.12). Catalysed by glyceraldehyde 3-phosphate dehydrogenase (phosphorylating): gap (HMPREF0389_00567).
(4) D-Glyceraldehyde 3-phosphate <=> Glycerone phosphate (R01015, EC 5.3.1.1). Catalysed by triosephosphate isomerase (TIM): tpiA (HMPREF0389_00565).
(5) D-Glyceraldehyde 3-phosphate + Glycerone phosphate => D-Fructose 1,6-bisphosphate. D-Fructose 1,6-bisphosphate <=> Glycerone phosphate + D-Glyceraldehyde 3-phosphate (R01068, EC 4.1.2.13). Catalysed by fructose-bisphosphate aldolase, class I: HMPREF0389_00042.
(6) D-Fructose 1,6-bisphosphate => D-Fructose 6-phosphate. D-Fructose 1,6-bisphosphate + H2O <=> D-Fructose 6-phosphate + Orthophosphate (R00762, EC 3.1.3.11). Catalysed by fructose-1,6-bisphosphatase II: glpX (HMPREF0389_01583).
(7) D-Fructose 6-phosphate + D-Glyceraldehyde 3-phosphate <=> D-Erythrose 4-phosphate + D-Xylulose 5-phosphate (R01067, EC 2.2.1.1). Catalysed by transketolase: HMPREF0389_01123, HMPREF0389_01124.
(8) D-Erythrose 4-phosphate + Glycerone phosphate => Sedoheptulose 1,7-bisphosphate. Sedoheptulose 1,7-bisphosphate <=> Glycerone phosphate + D-Erythrose 4-phosphate (R01829, EC 4.1.2.13). Catalysed by fructose-bisphosphate aldolase, class I: HMPREF0389_00042.
(9) From the product of step 7: D-Erythrose 4-phosphate + D-Fructose 6-phosphate => Sedoheptulose 7-phosphate + D-Glyceraldehyde 3-phosphate. Reaction R08575. No gene is listed for this step.
(10) From the product of step 8: Sedoheptulose 1,7-bisphosphate => Sedoheptulose 7-phosphate. Reaction R01845. No gene is listed for this step.
(11) Sedoheptulose 7-phosphate + D-Glyceraldehyde 3-phosphate <=> D-Ribose 5-phosphate + D-Xylulose 5-phosphate (R01641, EC 2.2.1.1). Catalysed by transketolase: HMPREF0389_01123, HMPREF0389_01124.
(12) D-Ribose 5-phosphate <=> D-Ribulose 5-phosphate (R01056, EC 5.3.1.6). Catalysed by ribose 5-phosphate isomerase B: rpiB (HMPREF0389_00434).
(13) From the product of step 11: D-Xylulose 5-phosphate => D-Ribulose 5-phosphate. D-Ribulose 5-phosphate <=> D-Xylulose 5-phosphate (R01529, EC 5.1.3.1). Catalysed by ribulose-phosphate 3-epimerase: rpe (HMPREF0389_00439).
(14) D-Ribulose 5-phosphate => D-Ribulose 1,5-bisphosphate. Reaction R01523. No gene is listed for this step.

Further reactions
- Pyruvate => Phosphoenolpyruvate. ATP + Pyruvate + Orthophosphate <=> AMP + Phosphoenolpyruvate + Diphosphate (R00206, EC 2.7.9.1). Catalysed by pyruvate, orthophosphate dikinase: ppdK (HMPREF0389_00680).
- Oxaloacetate => Phosphoenolpyruvate. ATP + Oxaloacetate <=> ADP + Phosphoenolpyruvate + CO2 (R00341, EC 4.1.1.49). Catalysed by phosphoenolpyruvate carboxykinase (ATP): HMPREF0389_01410.

Compounds on the reference map, across all species
H2O; CO2; Pyruvate; Oxaloacetate; L-Alanine; L-Aspartate; Phosphoenolpyruvate; D-Fructose 6-phosphate; Glycerone phosphate; D-Ribose 5-phosphate; D-Glyceraldehyde 3-phosphate; (S)-Malate; 3-Phospho-D-glycerate; D-Ribulose 5-phosphate; D-Xylulose 5-phosphate; 3-Phospho-D-glyceroyl phosphate; D-Erythrose 4-phosphate; D-Fructose 1,6-bisphosphate; Sedoheptulose 1,7-bisphosphate; D-Ribulose 1,5-bisphosphate; Sedoheptulose 7-phosphate

Name of this pathway: Carbon fixation in photosynthetic organisms - Filifactor alocis
KEGG pathway faa00710
Class: Metabolism > Energy metabolism

Related pathways
- Glycolysis / Gluconeogenesis; Phenylalanine, tyrosine and tryptophan biosynthesis; Glyoxylate and dicarboxylate metabolism; Other carbon fixation pathways
